One subsystem of Gut microbiome atlas model msp_1822, a genome-scale metabolic model of unclassified Selenomonas (metagenomic species pangenome msp_1822): 5 reactions.
The model file names no subsystems; reactions are grouped by the subsystem or pathway that their identifiers have in BiGG, VMH, KEGG or MetaCyc, so a group may be only a fragment of its pathway.

- NH3 + L-Glutamate => 2 H2O + H+ + 4-Amino-4-cyanobutanoic acid in the cytosol. gamma-Amino-gamma-cyanobutanoate aminohydrolase (EC 3.5.5.1), no gene assigned.
- H2O + (R)-Amygdalin => D-Glucose + (R)-Prunasin in the cytosol. amygdalin beta-glucosidase (EC 3.2.1.117), no gene assigned.
- H2O + (R)-Prunasin => D-Glucose + Mandelonitrile in the cytosol. (R)-Prunasin beta-D-glucohydrolase (EC 3.2.1.118), no gene assigned.
- NH3 + Alanine => 2 H2O + H+ + alpha-Aminopropiononitrile in the cytosol. alpha-Aminopropiononitrile aminohydrolase (EC 3.5.5.1), no gene assigned.
- NH3 + L-Alanine => 2 H2O + H+ + alpha-Aminopropiononitrile in the cytosol. nitrilase (EC 3.5.5.1), no gene assigned.

Subsystem: Cyanoamino acid metabolism